Pathway: DNA replication - Haemophilus seminalis
KEGG pathway hsem03030
Organism: Haemophilus seminalis (Prokaryotes > Bacteria > other Gammaproteobacteria > Haemophilus)
Derived from the reference map by orthology, which does not show that the pathway is active here.
Class: Genetic Information Processing > Replication and repair

A complex network of interacting proteins and enzymes is required for DNA replication. Generally, DNA replication follows a multistep enzymatic pathway. At the DNA replication fork, a DNA helicase (DnaB or MCM complex) precedes the DNA synthetic machinery and unwinds the duplex parental DNA in cooperation with the SSB or RPA. On the leading strand, replication occurs continuously in a 5 to 3 direction, whereas on the lagging strand, DNA replication occurs discontinuously by synthesis and joining of short Okazaki fragments. In prokaryotes, the leading strand replication apparatus consists of a DNA polymerase (pol III core), a sliding clamp (beta), and a clamp loader (gamma delta complex). The DNA primase (DnaG) is needed to form RNA primers. Normally, during replication of the lagging-strand DNA template, an RNA primer is removed either by an RNase H or by the 5 to 3 exonuclease activity of DNA pol I, and the DNA ligase joins the Okazaki fragments. In eukaryotes, three DNA polymerases (alpha, delta, and epsilon) have been identified. DNA primase forms a permanent complex with DNA polymerase alpha. PCNA and RFC function as a clamp and a clamp loader. FEN 1 and RNase H1 remove the RNA from the Okazaki fragments and DNA ligase I joins the DNA.

Genes:
* dnaQ (L3077_08200): DNA polymerase III subunit epsilon [K02342; EC 2.7.7.7]
* dnaE (L3077_02430): DNA polymerase III subunit alpha [K02337; EC 2.7.7.7]
* dnaX (L3077_07685): DNA polymerase III subunit gamma/tau [K02343; EC 2.7.7.7]
* L3077_00595: DNA polymerase III subunit delta' [K02341; EC 2.7.7.7]
* holA (L3077_03590): DNA polymerase III subunit delta [K02340; EC 2.7.7.7]
* holD (L3077_05195): DNA polymerase III subunit psi [K02344; EC 2.7.7.7]
* L3077_07020: DNA polymerase III subunit chi [K02339; EC 2.7.7.7]
* dnaN (L3077_00010): DNA polymerase III subunit beta [K02338; EC 2.7.7.7]
* L3077_07545: replicative DNA helicase [K02314; EC 5.6.2.3]
* dnaG (L3077_02610): DNA primase [K02316; EC 2.7.7.101]
* L3077_08675: single-stranded DNA-binding protein [K03111]
* rnhA (L3077_08205): ribonuclease HI [K03469; EC 3.1.26.4]
* rnhB (L3077_03655): ribonuclease HII [K03470; EC 3.1.26.4]
* polA (L3077_00050): DNA polymerase I [K02335; EC 2.7.7.7]
* ligA (L3077_03300): NAD-dependent DNA ligase LigA [K01972; EC 6.5.1.2]
